Receptor: selplg
Organism: Xenopus tropicalis

Ligands in cell-cell communication lists:
- vsir: listed by ConnectomeDB2025; inferred from the human pair; PMID 31645726